EMBL GEMs Thermophagus xiamenensis HS1: Arginine and proline metabolism
Organism: Thermophagus xiamenensis HS1
23 reactions and 19 genes.
The model file names no subsystems; reactions are grouped by the subsystem or pathway that their identifiers have in BiGG, VMH, KEGG or MetaCyc, so a group may be only a fragment of its pathway.

reaction | equation | compartment | EC | gene rule | PMID
4-aminobutyrate transaminase | 4-Aminobutanoate + 2-Oxoglutarate -> L-Glutamate + Succinic semialdehyde | cytosol | 2.6.1.19 | WP_010528378.1 | -
N-acetylglutamate synthase | Acetyl-CoA + L-Glutamate -> N-Acetyl-L-glutamate + CoA + H+ | cytosol | 2.3.1.1 | - | -
Acetylglutamate kinase | N-Acetyl-L-glutamate + ATP -> N-Acetyl-L-glutamyl 5-phosphate + ADP | cytosol | 2.7.2.8 | WP_010527258.1 | -
N-acetyl-g-glutamyl-phosphate reductase | N-Acetyl-L-glutamate 5-semialdehyde + NADP+ + Phosphate <-> N-Acetyl-L-glutamyl 5-phosphate + H+ + NADPH | cytosol | 1.2.1.38 | WP_010527251.1 | -
Acetylornithine transaminase | N2-Acetyl-L-ornithine + 2-Oxoglutarate <-> N-Acetyl-L-glutamate 5-semialdehyde + L-Glutamate | cytosol | 2.6.1.11 | WP_010527252.1 | -
N-acetylornithine deacetylase | N-Acetyl-L-glutamate 5-semialdehyde + H2O -> Acetate + L-Glutamate 5-semialdehyde | cytosol | - | WP_010527259.1 | -
L-glutamate 5-semialdehyde dehydratase (spontaneous) | L-Glutamate 5-semialdehyde -> 1-Pyrroline-5-carboxylate + H+ + H2O | cytosol | - | none (spontaneous) | -
1-pyrroline-5-carboxylate dehydrogenase | 1-Pyrroline-5-carboxylate + 2 H2O + NAD+ -> L-Glutamate + H+ + NADH | cytosol | 1.5.1.12 | WP_010527660.1 | -
Glutamate 5-kinase | ATP + L-Glutamate -> ADP + L-Glutamate 5-phosphate | cytosol | 2.7.2.11 | WP_010527255.1 | -
Glutamate-5-semialdehyde dehydrogenase | L-Glutamate 5-phosphate + H+ + NADPH -> L-Glutamate 5-semialdehyde + NADP+ + Phosphate | cytosol | 1.2.1.41 | WP_010527256.1 | -
Glutamate 5 semialdehyde dehydrogenase | L-Glutamate 5-phosphate + H+ + NADH -> L-Glutamate 5-semialdehyde + NAD+ + Phosphate | cytosol | 1.2.1.41 | WP_010527256.1 | -
Pyrroline-5-carboxylate reductase | 1-Pyrroline-5-carboxylate + 2 H+ + NADPH -> NADP+ + L-Proline | cytosol | 1.5.1.2 | WP_010527254.1 | -
Pyrroline-5-carboxylate reductase(nadh) | 1-Pyrroline-5-carboxylate + 2 H+ + NADH -> NAD+ + L-Proline | cytosol | 1.5.99.8 | WP_010527254.1 | -
Acetylornithine deacetylase | N2-Acetyl-L-ornithine + H2O -> Acetate + Ornithine | cytosol | 3.5.1.16 | WP_010527259.1 | -
Ornithine carbamoyltransferase | Carbamoyl phosphate + Ornithine <-> L-Citrulline + H+ + Phosphate | cytosol | 2.1.3.3 | WP_010527257.1 or WP_010528258.1 | -
Argininosuccinate synthase | L-Aspartate + ATP + L-Citrulline -> AMP + N(omega)-(L-Arginino)succinate + H+ + Diphosphate | cytosol | 6.3.4.5 | WP_010527250.1 | -
Argininosuccinate lyase | N(omega)-(L-Arginino)succinate <-> L-Arginine + Fumarate | cytosol | 4.3.2.1 | WP_010527260.1 | -
Arginine decarboxylase | L-Arginine + H+ -> Agmatine + CO2 | cytosol | 4.1.1.19 | WP_010528294.1 | -
Adenosylmethionine decarboxylase | S-Adenosyl-L-methionine + H+ -> S-Adenosylmethioninamine + CO2 | cytosol | 4.1.1.50 | - | -
Spermidine synthase | S-Adenosylmethioninamine + Putrescine -> 5-Methylthioadenosine + H+ + Spermidine | cytosol | 2.5.1.16 | WP_010528401.1 | -
Methylthioadenosine nucleosidase | 5-Methylthioadenosine + H2O -> 5-Methylthio-D-ribose + Adenine | cytosol | 3.2.2.9 | WP_074964357.1 | -
Aminopeptidase (pro-gly) | H2O + L-Prolinylglycine -> Glycine + L-Proline | cytosol | - | WP_010527898.1 | -
Carbamoyl-phosphate synthase (glutamine-hydrolysing) | 2 ATP + L-Glutamine + H2O + Bicarbonate -> 2 ADP + Carbamoyl phosphate + L-Glutamate + 2 H+ + Phosphate | cytosol | 6.3.5.5 | WP_010527246.1 or (WP_010527246.1 and WP_029626556.1) | -

Genes: WP_010528378.1, WP_010527258.1, WP_010527259.1, WP_010527252.1, WP_010527251.1, WP_010527898.1, WP_010528294.1, WP_010527260.1, WP_010527250.1, WP_010527246.1, WP_029626556.1, WP_010527256.1, WP_010527255.1, WP_074964357.1, WP_010527257.1, WP_010528258.1, WP_010527660.1, WP_010527254.1, WP_010528401.1